Peptidoglycan recycling in Escherichia coli APEC O1

Class: Cell wall biogenesis. Proteins placed by automatic annotation (unreviewed entries).

Member: UDP-N-acetylmuramate L-alanyl-gamma-D-glutamyl-meso-2,6-diaminoheptanedioate ligase (EC 6.3.2.45). Genes: mpl (APECO1_2159, A0A0H2Z5A7)
  UDP-N-acetyl-alpha-D-muramate + L-alanyl-gamma-D-glutamyl-meso-2,6-diaminopimelate + ATP = UDP-N-acetyl-alpha-D-muramoyl-L-alanyl-gamma-D-glutamyl-meso-2,6-diaminopimelate + ADP + phosphate + H(+) [RHEA:29563]
